# Aminoacyl-tRNA biosynthesis - Methanoregula sp. SKADARSKE-2
KEGG pathway mesk00970
Organism: Methanoregula sp. SKADARSKE-2 (Prokaryotes > Archaea > Methanobacteriota > Methanoregula)
Genes are placed on KEGG's reference pathway by orthology. The organism may not use every step.
Only part of this genome's gene assignments is listed here.
Class: Genetic Information Processing > Translation

Reactions
* L-Lysine => L-Lysyl-tRNA. ATP + L-Lysine + tRNA(Lys) <=> AMP + Diphosphate + L-Lysyl-tRNA (R03658, EC 6.1.1.6). Catalysed by lysyl-tRNA synthetase, class II: METHP_00902.
* L-Methionine => L-Methionyl-tRNA. ATP + L-Methionine + tRNA(Met) <=> AMP + Diphosphate + L-Methionyl-tRNA (R03659, EC 6.1.1.10). Catalysed by methionyl-tRNA synthetase: METHP_01641.
* L-Proline => L-Prolyl-tRNA(Pro). ATP + L-Proline + tRNA(Pro) <=> AMP + Diphosphate + L-Prolyl-tRNA(Pro) (R03661, EC 6.1.1.15). Catalysed by prolyl-tRNA synthetase: METHP_01463.

Other genes on the map
* METHP_01294: tRNA-Asp [K14221]
* METHP_01063: tRNA-Cys [K14222]
* METHP_01352: tRNA-Cys [K14222]
* METHP_00077: tRNA-Glu [K14224]
